L-histidine biosynthesis in Paracoccus aestuariivivens

Class: Amino-acid biosynthesis. Proteins placed by automatic annotation (unreviewed entries).

Sub-pathway: L-histidine from 5-phospho-alpha-D-ribose 1-diphosphate
Step 1 of 9: ATP phosphoribosyltransferase (EC 2.4.2.17). Genes: GL286_13105 (A0A6L6JDH7)
  1-(5-phospho-beta-D-ribosyl)-ATP + diphosphate = 5-phospho-alpha-D-ribose 1-diphosphate + ATP [RHEA:18473]
Step 2 of 9: phosphoribosyl-ATP diphosphatase (EC 3.6.1.31). Genes: hisE (GL286_12925, A0A6L6J8Z9)
  1-(5-phospho-beta-D-ribosyl)-ATP + H2O = 1-(5-phospho-beta-D-ribosyl)-5'-AMP + diphosphate + H(+) [RHEA:22828]
Step 3 of 9: phosphoribosyl-AMP cyclohydrolase (EC 3.5.4.19); phosphoribosyl-ATP diphosphatase (EC 3.6.1.31). Genes: hisI (GL286_07125, A0A6L6J5V7)
  1-(5-phospho-beta-D-ribosyl)-5'-AMP + H2O = 1-(5-phospho-beta-D-ribosyl)-5-[(5-phospho-beta-D-ribosylamino)methylideneamino]imidazole-4-carboxamide [RHEA:20049]
  1-(5-phospho-beta-D-ribosyl)-ATP + H2O = 1-(5-phospho-beta-D-ribosyl)-5'-AMP + diphosphate + H(+) [RHEA:22828]
Step 4 of 9: 1-(5-phosphoribosyl)-5-[(5-phosphoribosylamino)methylideneamino]imidazole-4-carboxamide isomerase (EC 5.3.1.16). Genes: hisA (GL286_12915, A0A6L6JFF8)
  1-(5-phospho-beta-D-ribosyl)-5-[(5-phospho-beta-D-ribosylamino)methylideneamino]imidazole-4-carboxamide = 5-[(5-phospho-1-deoxy-D-ribulos-1-ylimino)methylamino]-1-(5-phospho-beta-D-ribosyl)imidazole-4-carboxamide [RHEA:15469]
Step 5 of 9: imidazole glycerol-phosphate synthase (EC 4.3.2.10). Genes: hisF (GL286_12920, A0A6L6J967)
  5-[(5-phospho-1-deoxy-D-ribulos-1-ylimino)methylamino]-1-(5-phospho-beta-D-ribosyl)imidazole-4-carboxamide + L-glutamine = D-erythro-1-(imidazol-4-yl)glycerol 3-phosphate + 5-amino-1-(5-phospho-beta-D-ribosyl)imidazole-4-carboxamide + L-glutamate + H(+) [RHEA:24793]
Step 5 of 9: imidazole glycerol-phosphate synthase (EC 4.3.2.10); glutaminase (EC 3.5.1.2). Genes: hisH (GL286_12905, A0A6L6JD25)
  5-[(5-phospho-1-deoxy-D-ribulos-1-ylimino)methylamino]-1-(5-phospho-beta-D-ribosyl)imidazole-4-carboxamide + L-glutamine = D-erythro-1-(imidazol-4-yl)glycerol 3-phosphate + 5-amino-1-(5-phospho-beta-D-ribosyl)imidazole-4-carboxamide + L-glutamate + H(+) [RHEA:24793]
  L-glutamine + H2O = L-glutamate + NH4(+) [RHEA:15889]
Step 6 of 9: imidazoleglycerol-phosphate dehydratase (EC 4.2.1.19). Genes: hisB (GL286_12900, A0A6L6JBW1)
  D-erythro-1-(imidazol-4-yl)glycerol 3-phosphate = 3-(imidazol-4-yl)-2-oxopropyl phosphate + H2O [RHEA:11040]
Step 7 of 9: histidinol-phosphate transaminase (EC 2.6.1.9). Genes: hisC (GL286_16400, A0A6L6JAT1)
  L-histidinol phosphate + 2-oxoglutarate = 3-(imidazol-4-yl)-2-oxopropyl phosphate + L-glutamate [RHEA:23744]
Step 9 of 9: histidinol dehydrogenase (EC 1.1.1.23). Genes: hisD (GL286_13205, A0A6L6JDK3)
  L-histidinol + 2 NAD(+) + H2O = L-histidine + 2 NADH + 3 H(+) [RHEA:20641]
